# KEGG_STRUCTURE-SPECIFIC_RECOGNITION_PROTEIN_1

Organism: Populus trichocarpa
Source: PlantGSEA

structure-specific recognition protein 1

Genes (1):
Potri.004G124000
